Organism: Janibacter hoylei PVAS-1. Proteins placed by automatic annotation (unreviewed entries).

Sub-pathway: AMP from IMP
Step 1 of 2: adenylosuccinate synthase (EC 6.3.4.4). Genes: purA (CWN80_11550, K1DY99)
  IMP + L-aspartate + GTP = N(6)-(1,2-dicarboxyethyl)-AMP + GDP + phosphate + 2 H(+) [RHEA:15753]

Pathway: AMP biosynthesis via de novo pathway (purine metabolism) in Janibacter hoylei PVAS-1.
